Pathway: Ubiquinone and other terpenoid-quinone biosynthesis - Paenibacillus psychroresistens
KEGG pathway ppsc00130
Organism: Paenibacillus psychroresistens (Prokaryotes > Bacteria > Bacilli > Paenibacillus)
Genes are placed on KEGG's reference pathway by orthology. The organism may not use every step.
Class: Metabolism > Metabolism of cofactors and vitamins

Ubiquinone (UQ), also called coenzyme Q, and plastoquinone (PQ) are electron carriers in oxidative phosphorylation and photosynthesis, respectively. The quinoid nucleus of ubiquinone is derived from the shikimate pathway; 4-hydroxybenzoate is directly formed from chorismate in bacteria, while it can be formed from either chorismate or tyrosine in yeast. The following biosynthesis of terpenoid moiety involves reactions of prenylation, decarboxylation, and three hydroxylations alternating with three methylations. The order of these reactions are somewhat different between bacteria and yeast. Phylloquinone (vitamin K1), menaquinone (vitamin K2), and tocopherol (vitamin E) are fat-soluble vitamins. Phylloquinone is a compound present in all photosynthetic plants serving as a cofactor for photosystem I-mediated electron transport. Menaquinone is an obligatory component of the electron-transfer pathway in bacteria.

[Menaquinone biosynthesis, futalosine pathway (module M00930, partly present)]
(1) Chorismate => 3-[(1-Carboxyvinyl)oxy]benzoate. Chorismate <=> 3-[(1-Carboxyvinyl)oxy]benzoate + H2O (R10666, EC 4.2.1.151). Catalysed by chorismate dehydratase: EHS13_19280.
(2) 3-[(1-Carboxyvinyl)oxy]benzoate => 6-Amino-6-deoxyfutalosine. S-Adenosyl-L-methionine + 3-[(1-Carboxyvinyl)oxy]benzoate + H2O <=> 6-Amino-6-deoxyfutalosine + L-Methionine + HCO3- (R10667, EC 2.5.1.120). Catalysed by aminodeoxyfutalosine synthase: mqnE (EHS13_08755).
(3) 6-Amino-6-deoxyfutalosine => Futalosine. Reaction R10695. No gene is listed for this step.
(4) Futalosine => Dehypoxanthine futalosine. Futalosine + H2O <=> Dehypoxanthine futalosine + Hypoxanthine (R08587, EC 3.2.2.26). Catalysed by futalosine hydrolase: EHS13_34510.
(5) Dehypoxanthine futalosine => Cyclic dehypoxanthine futalosine. Dehypoxanthine futalosine + S-Adenosyl-L-methionine <=> Cyclic dehypoxanthine futalosine + 5'-Deoxyadenosine + L-Methionine (R08588, EC 1.21.98.1). Catalysed by cyclic dehypoxanthinyl futalosine synthase: mqnC (EHS13_10245).
(6) Cyclic dehypoxanthine futalosine => 1,4-Dihydroxy-6-naphthoate. Cyclic dehypoxanthine futalosine <=> 1,4-Dihydroxy-6-naphthoate + Glycerone (R08589, EC 4.1.99.29). Catalysed by 5,8-dihydroxy-2-naphthoate synthase: EHS13_34515.

[Further reactions]
* 4-Hydroxybenzoate + all-trans-Polyprenyl diphosphate => 4-Hydroxy-3-polyprenylbenzoate. all-trans-Polyprenyl diphosphate + 4-Hydroxybenzoate <=> 4-Hydroxy-3-polyprenylbenzoate + Diphosphate (R05000, EC 2.5.1.39). Catalysed by 4-hydroxybenzoate polyprenyltransferase: EHS13_19290.
* 2-Methoxy-6-all-trans-polyprenyl-1,4-benzoquinol => 5-Methoxy-2-methyl-3-(all-trans-polyprenyl)benzene-1,4-diol. S-Adenosyl-L-methionine + 2-Methoxy-6-all-trans-polyprenyl-1,4-benzoquinol <=> S-Adenosyl-L-homocysteine + 5-Methoxy-2-methyl-3-(all-trans-polyprenyl)benzene-1,4-diol (R09737, EC 2.1.1.201). Catalysed by demethylmenaquinone methyltransferase / 2-methoxy-6-polyprenyl-1,4-benzoquinol methylase: EHS13_19295.
* Demethylmenaquinol => Menaquinol. Demethylmenaquinol + S-Adenosyl-L-methionine <=> Menaquinol + S-Adenosyl-L-homocysteine (R09736, EC 2.1.1.163). Catalysed by demethylmenaquinone methyltransferase / 2-methoxy-6-polyprenyl-1,4-benzoquinol methylase: EHS13_19295.
* 4-Hydroxy-3-polyprenylbenzoate => 2-Polyprenylphenol. 2-Polyprenylphenol + CO2 <=> 4-Hydroxy-3-polyprenylbenzoate (R04985, EC 4.1.1.98). Catalysed by 4-hydroxy-3-polyprenylbenzoate decarboxylase: EHS13_31575; flavin prenyltransferase: EHS13_19285.
* Phylloquinone => Phylloquinol. Phylloquinone + NADH + H+ <=> Phylloquinol + NAD+ (R03816, EC 1.6.5.2). Catalysed by NAD(P)H dehydrogenase (quinone): EHS13_32975; NAD(P)H dehydrogenase (quinone): EHS13_15465.
* Menaquinone => Menaquinol. Menaquinone + H+ + NADH <=> Menaquinol + NAD+ (R02964, EC 1.6.5.2). Catalysed by NAD(P)H dehydrogenase (quinone): EHS13_32975; NAD(P)H dehydrogenase (quinone): EHS13_15465.
* 2-Polyprenyl-6-methoxy-1,4-benzoquinone + S-Adenosyl-L-methionine <=> 2-Polyprenyl-3-methyl-6-methoxy-1,4-benzoquinone + S-Adenosyl-L-homocysteine (R08774). Catalysed by demethylmenaquinone methyltransferase / 2-methoxy-6-polyprenyl-1,4-benzoquinol methylase: EHS13_19295.

[Compounds on the reference map, across all species]
L-Tyrosine; 4-Hydroxybenzoate; p-Coumaroyl-CoA; Chorismate; Geranyl diphosphate; Geranylgeranyl diphosphate; Ubiquinol; Ubiquinone; trans-Cinnamate; Homogentisate; 4-Coumarate; Menaquinone; Isochorismate; 3-(4-Hydroxyphenyl)pyruvate; Phylloquinone; alpha-Tocopherol; gamma-Tocopherol; 2-Succinylbenzoate; 4-Hydroxybenzoyl-CoA; 2-Succinylbenzoyl-CoA; Phylloquinol; 1,4-Dihydroxy-2-naphthoate; (R)-3-(4-Hydroxyphenyl)lactate; 4-(beta-D-Glucosyloxy)benzoate; all-trans-Nonaprenyl diphosphate; Phytyl diphosphate; 2-Polyprenylphenol; (1R,6R)-6-Hydroxy-2-succinylcyclohexa-2,4-diene-1-carboxylate; Menaquinol; all-trans-Polyprenyl diphosphate; 4-Hydroxy-3-polyprenylbenzoate; Vitamin K1 epoxide; Spirodilactone; Geranylhydroquinone; 2-Phytyl-1,4-naphthoquinone; delta-Tocopherol; beta-Tocopherol; alpha-Tocotrienol; beta-Tocotrienol; gamma-Tocotrienol; delta-Tocotrienol; 1,4-Dihydroxy-2-naphthoyl-CoA; 2-Methyl-6-phytylquinol; 2,3-Dimethyl-5-phytylquinol; 2-Succinyl-5-enolpyruvyl-6-hydroxy-3-cyclohexene-1-carboxylate; Plastoquinol-9; Futalosine; Dehypoxanthine futalosine; Cyclic dehypoxanthine futalosine; 1,4-Dihydroxy-6-naphthoate; Shikonin; 2-Polyprenyl-6-hydroxyphenol; 2-Polyprenyl-6-methoxyphenol; 3,4-Dihydroxy-5-polyprenylbenzoate; 3-Methoxy-4-hydroxy-5-polyprenylbenzoate; 2-Polyprenyl-3-methyl-6-methoxy-1,4-benzoquinone; 2-Polyprenyl-3-methyl-5-hydroxy-6-methoxy-1,4-benzoquinone; 2-Methyl-6-solanyl-1,4-benzoquinol; Geranyl-hydroxybenzoate; 3''-Hydroxy-geranylhydroquinone; Deoxyshikonin; Dihydroechinofuran; Dihydroshikonofuran; Demethylmenaquinol; 2-Methoxy-6-all-trans-polyprenyl-1,4-benzoquinol; 5-Methoxy-2-methyl-3-(all-trans-polyprenyl)benzene-1,4-diol; 2,3-Epoxymenaquinone; 6-Geranylgeranyl-2-methylbenzene-1,4-diol; 6-Geranylgeranyl-2,3-dimethylbenzene-1,4-diol; 3-[(1-Carboxyvinyl)oxy]benzoate; 6-Amino-6-deoxyfutalosine; Demethylphylloquinol; 3-Demethylubiquinol; 2-Carboxy-1,4-naphthoquinone

[Related pathways]
* Oxidative phosphorylation; Phenylalanine, tyrosine and tryptophan biosynthesis; Terpenoid backbone biosynthesis
